Pathway: Folate biosynthesis - Hipposideros armiger (great roundleaf bat)
KEGG pathway hai00790
Organism: Hipposideros armiger (great roundleaf bat) (Eukaryotes > Animals > Mammals > Chiroptera)
The steps and any description are KEGG's general ones. This genome's genes are matched to them by orthology.
Class: Metabolism > Metabolism of cofactors and vitamins

## Tetrahydrobiopterin biosynthesis, GTP => BH4 (module M00842, complete in this genome)
Step 1: GTP => Formamidopyrimidine nucleoside triphosphate. GTP + H2O <=> Formamidopyrimidine nucleoside triphosphate (R00428, EC 3.5.4.16). Catalysed by GTP cyclohydrolase IA: GCH1 (109384178).
Step 2: Formamidopyrimidine nucleoside triphosphate => 2,5-Diaminopyrimidine nucleoside triphosphate. Formamidopyrimidine nucleoside triphosphate + H2O <=> 2,5-Diaminopyrimidine nucleoside triphosphate + Formate (R05046, EC 3.5.4.16). Catalysed by GTP cyclohydrolase IA: GCH1.
Step 3: 2,5-Diaminopyrimidine nucleoside triphosphate <=> 2,5-Diamino-6-(5'-triphosphoryl-3',4'-trihydroxy-2'-oxopentyl)-amino-4-oxopyrimidine (R05048, EC 3.5.4.16). Catalysed by GTP cyclohydrolase IA: GCH1.
Step 4: 2,5-Diamino-6-(5'-triphosphoryl-3',4'-trihydroxy-2'-oxopentyl)-amino-4-oxopyrimidine => 7,8-Dihydroneopterin 3'-triphosphate. 7,8-Dihydroneopterin 3'-triphosphate + H2O <=> 2,5-Diamino-6-(5'-triphosphoryl-3',4'-trihydroxy-2'-oxopentyl)-amino-4-oxopyrimidine (R04639, EC 3.5.4.16). Catalysed by GTP cyclohydrolase IA: GCH1.
Step 5: 7,8-Dihydroneopterin 3'-triphosphate => 6-Pyruvoyltetrahydropterin. 7,8-Dihydroneopterin 3'-triphosphate <=> 6-Pyruvoyltetrahydropterin + Triphosphate (R04286, EC 4.2.3.12). Catalysed by 6-pyruvoyltetrahydropterin/6-carboxytetrahydropterin synthase: PTS (109394793).
Step 6: 6-Pyruvoyltetrahydropterin => Tetrahydrobiopterin. Tetrahydrobiopterin + 2 NADP+ <=> 6-Pyruvoyltetrahydropterin + 2 NADPH + 2 H+ (R08208, EC 1.1.1.153). Catalysed by sepiapterin reductase: SPR (109385372).

## Molybdenum cofactor biosynthesis, GTP => molybdenum cofactor (module M00880, complete in this genome)
Step 1: GTP => (8S)-3',8-Cyclo-7,8-dihydroguanosine 5'-triphosphate. GTP + S-Adenosyl-L-methionine + Reduced acceptor <=> (8S)-3',8-Cyclo-7,8-dihydroguanosine 5'-triphosphate + 5'-Deoxyadenosine + L-Methionine + Acceptor (R09394, EC 4.1.99.22). Catalysed by GTP 3',8-cyclase / cyclic pyranopterin monophosphate synthase: MOCS1 (109393790).
Step 2: (8S)-3',8-Cyclo-7,8-dihydroguanosine 5'-triphosphate => Precursor Z. (8S)-3',8-Cyclo-7,8-dihydroguanosine 5'-triphosphate + H2O <=> Precursor Z + Diphosphate (R11372, EC 4.6.1.17). Catalysed by GTP 3',8-cyclase / cyclic pyranopterin monophosphate synthase: MOCS1.
Step 3: Precursor Z => Molybdopterin. Precursor Z + 2 Thiocarboxy-[sulfur-carrier protein] <=> Molybdopterin + 2 Sulfur-carrier protein (R09395, EC 2.8.1.12). Catalysed by molybdopterin synthase catalytic subunit: MOCS2 (109382145).
Step 4: Molybdopterin => Adenylated molybdopterin. ATP + Molybdopterin <=> Diphosphate + Adenylated molybdopterin (R09726, EC 2.7.7.75). Catalysed by gephyrin: GPHN (109382045).
Step 5: Adenylated molybdopterin => Molybdoenzyme molybdenum cofactor. Adenylated molybdopterin + Molybdate <=> Molybdoenzyme molybdenum cofactor + AMP + H2O (R09735, EC 2.10.1.1). Catalysed by gephyrin: GPHN.

## Tetrahydrofolate biosynthesis, GTP => THF (module M00126, partly present)
Step 1: GTP => Formamidopyrimidine nucleoside triphosphate. Reaction R00428 (GCH1), as in step 1 of module M00842.
Step 2: Formamidopyrimidine nucleoside triphosphate => 2,5-Diaminopyrimidine nucleoside triphosphate. Reaction R05046 (GCH1), as in step 2 of module M00842.
Step 3: 2,5-Diaminopyrimidine nucleoside triphosphate => 2,5-Diamino-6-(5'-triphosphoryl-3',4'-trihydroxy-2'-oxopentyl)-amino-4-oxopyrimidine. Reaction R05048 (GCH1), as in step 3 of module M00842.
Step 4: 2,5-Diamino-6-(5'-triphosphoryl-3',4'-trihydroxy-2'-oxopentyl)-amino-4-oxopyrimidine => 7,8-Dihydroneopterin 3'-triphosphate. Reaction R04639 (GCH1), as in step 4 of module M00842.
Step 5: 7,8-Dihydroneopterin 3'-triphosphate => Dihydroneopterin phosphate. Reaction R04638. No gene is listed for this step.
Step 6: Dihydroneopterin phosphate => 7,8-Dihydroneopterin. Reaction R04621. No gene is listed for this step.
Alternative to steps 5-6: 7,8-Dihydroneopterin 3'-triphosphate => 7,8-Dihydroneopterin. 7,8-Dihydroneopterin 3'-triphosphate + 3 H2O <=> 7,8-Dihydroneopterin + 3 Orthophosphate (R04620, EC 3.1.3.1). Catalysed by alkaline phosphatase: ALPI (109373988), ALPL (109396748).
Step 7: 7,8-Dihydroneopterin => 6-(Hydroxymethyl)-7,8-dihydropterin. Reaction R03504. No gene is listed for this step.
Step 8: 6-(Hydroxymethyl)-7,8-dihydropterin => 6-Hydroxymethyl-7,8-dihydropterin diphosphate. Reaction R03503. No gene is listed for this step.
Step 9: From the product of step 7: 6-(Hydroxymethyl)-7,8-dihydropterin => Dihydropteroate. Reaction R03066. No gene is listed for this step.
Step 10: From the product of step 8: 6-Hydroxymethyl-7,8-dihydropterin diphosphate => Dihydropteroate. Reaction R03067. No gene is listed for this step.
Step 11: Dihydropteroate => Dihydrofolate. ATP + Dihydropteroate + L-Glutamate <=> ADP + Orthophosphate + Dihydrofolate (R02237, EC 6.3.2.17). Catalysed by folylpolyglutamate synthase: FPGS (109379840).
Step 12: Dihydrofolate <=> Tetrahydrofolate. Tetrahydrofolate + NAD+ <=> Dihydrofolate + NADH + H+ (R00936, EC 1.5.1.3). Catalysed by dihydrofolate reductase: DHFR (109388143). Alternatively: Tetrahydrofolate + NADP+ <=> Dihydrofolate + NADPH + H+ (R00939, EC 1.5.1.3). Catalysed by dihydrofolate reductase: DHFR.

## Further reactions
7,8-Dihydroneopterin 3'-triphosphate => 6-Carboxy-5,6,7,8-tetrahydropterin. 7,8-Dihydroneopterin 3'-triphosphate + H2O <=> 6-Carboxy-5,6,7,8-tetrahydropterin + Acetaldehyde + Triphosphate (R09959, EC 4.1.2.50). Catalysed by 6-pyruvoyltetrahydropterin/6-carboxytetrahydropterin synthase: PTS.
Dihydrofolate <=> Folate. Dihydrofolate + NAD+ <=> Folate + NADH + H+ (R02235, EC 1.5.1.3). Catalysed by dihydrofolate reductase: DHFR.
Folate => Tetrahydrofolate. Tetrahydrofolate + 2 NAD+ <=> Folate + 2 NADH + 2 H+ (R00937, EC 1.5.1.3). Catalysed by dihydrofolate reductase: DHFR.
Tetrahydrofolate <=> THF-L-glutamate. ATP + Tetrahydrofolate + L-Glutamate <=> ADP + Orthophosphate + THF-L-glutamate (R00942, EC 6.3.2.17). Catalysed by folylpolyglutamate synthase: FPGS.
Folate => Tetrahydrofolate. Tetrahydrofolate + 2 NADP+ <=> Folate + 2 NADPH + 2 H+ (R00940, EC 1.5.1.3). Catalysed by dihydrofolate reductase: DHFR.
Dihydrofolate <=> Folate. Dihydrofolate + NADP+ <=> Folate + NADPH + H+ (R02236, EC 1.5.1.3). Catalysed by dihydrofolate reductase: DHFR.
6-Pyruvoyltetrahydropterin => 6-Lactoyl-5,6,7,8-tetrahydropterin. 6-Lactoyl-5,6,7,8-tetrahydropterin + NADP+ <=> 6-Pyruvoyltetrahydropterin + NADPH + H+ (R04285, EC 1.1.1.184, 1.1.1.21). Catalysed by aldehyde reductase: AKR1B1 (109389373); carbonyl reductase 1: CBR1 (109391219).
6-Lactoyl-5,6,7,8-tetrahydropterin => Tetrahydrobiopterin. Tetrahydrobiopterin + NADP+ <=> 6-Lactoyl-5,6,7,8-tetrahydropterin + NADPH + H+ (R01813, EC 1.1.1.153). Catalysed by sepiapterin reductase: SPR.
Tetrahydrobiopterin => 4a-Hydroxytetrahydrobiopterin. L-Phenylalanine + Tetrahydrobiopterin + Oxygen <=> L-Tyrosine + 4a-Hydroxytetrahydrobiopterin (R07211, EC 1.14.16.1). Catalysed by phenylalanine-4-hydroxylase: PAH (109387787).
4a-Hydroxytetrahydrobiopterin => Dihydrobiopterin. 4a-Hydroxytetrahydrobiopterin <=> Dihydrobiopterin + H2O (R04734, EC 4.2.1.96). Catalysed by 4a-hydroxytetrahydrobiopterin dehydratase: PCBD1 (109371864), PCBD2 (109382558).
Dihydrobiopterin <=> Tetrahydrobiopterin. Dihydrobiopterin + NADH + H+ <=> Tetrahydrobiopterin + NAD+ (R01793, EC 1.5.1.34). Catalysed by dihydropteridine reductase: 109377429.
Tetrahydrobiopterin => 4a-Hydroxytetrahydrobiopterin. L-Tyrosine + Tetrahydrobiopterin + Oxygen <=> 3,4-Dihydroxy-L-phenylalanine + 4a-Hydroxytetrahydrobiopterin (R07212, EC 1.14.16.2). Catalysed by tyrosine 3-monooxygenase: TH (109395916).
Tetrahydrobiopterin => 4a-Hydroxytetrahydrobiopterin. L-Tryptophan + Tetrahydrobiopterin + Oxygen <=> 5-Hydroxy-L-tryptophan + 4a-Hydroxytetrahydrobiopterin (R07213, EC 1.14.16.4). Catalysed by tryptophan 5-monooxygenase: TPH2 (109387680), TPH1 (109388096).
Dihydrobiopterin <=> Tetrahydrobiopterin. Dihydrobiopterin + NADPH + H+ <=> Tetrahydrobiopterin + NADP+ (R01794, EC 1.5.1.34). Catalysed by dihydropteridine reductase: 109377429.
7,8-Dihydrobiopterin => Tetrahydrobiopterin. Tetrahydrobiopterin + NADP+ <=> 7,8-Dihydrobiopterin + NADPH + H+ (R11765, EC 1.5.1.3). Catalysed by dihydrofolate reductase: DHFR.
Sepiapterin => 7,8-Dihydrobiopterin. 7,8-Dihydrobiopterin + NADP+ <=> Sepiapterin + NADPH + H+ (R02975, EC 1.1.1.153, 1.1.1.184). Catalysed by sepiapterin reductase: SPR; carbonyl reductase 1: CBR1.
6-Pyruvoyltetrahydropterin => 6-(1'-Hydroxy-2'-oxopropyl)-tetrahydropterin. 6-(1'-Hydroxy-2'-oxopropyl)-tetrahydropterin + NADP+ <=> 6-Pyruvoyltetrahydropterin + NADPH + H+ (R11763, EC 1.1.1.153, 1.1.1.213). Catalysed by sepiapterin reductase: SPR; aldo-keto reductase family 1 member C3: 109378613.
6-(1'-Hydroxy-2'-oxopropyl)-tetrahydropterin => Tetrahydrobiopterin. Tetrahydrobiopterin + NADP+ <=> 6-(1'-Hydroxy-2'-oxopropyl)-tetrahydropterin + NADPH + H+ (R11764, EC 1.1.1.21). Catalysed by aldehyde reductase: AKR1B1.
Molybdoenzyme molybdenum cofactor => Thio-molybdenum cofactor. Molybdoenzyme molybdenum cofactor + L-Cysteine + Reduced acceptor + H+ <=> Thio-molybdenum cofactor + L-Alanine + H2O + Acceptor (R11583, EC 2.8.1.9). Catalysed by molybdenum cofactor sulfurtransferase: MOCOS (109380405).
THF-polyglutamate <=> THF-polyglutamate. ATP + THF-polyglutamate(n) + L-Glutamate <=> ADP + Orthophosphate + THF-polyglutamate(n+1) (R04241, EC 6.3.2.17). Catalysed by folylpolyglutamate synthase: FPGS.
THF-polyglutamate => Tetrahydrofolate. THF-polyglutamate + (n-1) H2O <=> Tetrahydrofolate + (n-1) L-Glutamate (R04242, EC 3.4.19.9). Catalysed by gamma-glutamyl hydrolase: GGH (109375951).

## Modules complete in this genome
Tetrahydrobiopterin biosynthesis, GTP => BH4 (M00842)
Molybdenum cofactor biosynthesis, GTP => molybdenum cofactor (M00880)
